TRNA-queuosine biosynthesis in Anoxybacillus kestanbolensis

Class: tRNA modification. Proteins placed by automatic annotation (unreviewed entries).

Member: preQ1 synthase (EC 1.7.1.13). Genes: queF (BO219_13005, A0A1V3FFX5)
  7-aminomethyl-7-carbaguanine + 2 NADP(+) = 7-cyano-7-carbaguanine + 2 NADPH + 3 H(+) [RHEA:13409]
Member: tRNA-guanosine(34) preQ1 transglycosylase (EC 2.4.2.29). Genes: tgt (BO219_09710, A0A1V3FL53)
  7-aminomethyl-7-carbaguanine + guanosine(34) in tRNA = 7-aminomethyl-7-carbaguanosine(34) in tRNA + guanine [RHEA:24104]
Member: S-adenosylmethionine:tRNA ribosyltransferase-isomerase (EC 2.4.99.17). Genes: queA (BO219_09715, A0A1V3FL47)
  7-aminomethyl-7-carbaguanosine(34) in tRNA + S-adenosyl-L-methionine = epoxyqueuosine(34) in tRNA + adenine + L-methionine + 2 H(+) [RHEA:32155]
Member: epoxyqueuosine reductase (EC 1.17.99.6). Genes: queG (BO219_01115, A0A1V3FXU6)
  epoxyqueuosine(34) in tRNA + AH2 = queuosine(34) in tRNA + A + H2O [RHEA:32159]
